One subsystem of EMBL GEMs Aquimarina agarilytica ZC1, a genome-scale metabolic model of Aquimarina agarilytica ZC1: 6 reactions and 4 genes.
The model file names no subsystems; reactions are grouped by the subsystem or pathway that their identifiers have in BiGG, VMH, KEGG or MetaCyc, so a group may be only a fragment of its pathway.

reaction | equation | compartment | EC | gene rule | PMID
Nicotinate-mononucleotide adenylyltransferase | ATP + Deamino-NAD+ + L-Glutamine + H2O → AMP + L-Glutamate + H+ + Nicotinamide adenine dinucleotide + Diphosphate | cytosol | 6.3.5.1 | WP_010180331.1 or WP_010180454.1 | -
Nicotinamide ribonucleotide phosphohydrolase | H2O + NMN → Phosphate + N Ribosylnicotinamide C11H15N2O5 | cytosol | 3.1.3.5 | WP_010179726.1 | -
Purine nucleoside phosphorylase | Phosphate + N Ribosylnicotinamide C11H15N2O5 ⇌ H+ + Nicotinamide + Alpha-D-Ribose 1-phosphate | cytosol | 2.4.2.1 | WP_010182689.1 | -
Nucleotide phosphatase | H+ + Nicotinate + Alpha-D-Ribose 1-phosphate → Phosphate + Nicotinate D-ribonucleoside | cytosol | 2.4.2.1 | WP_010182689.1 | -
Nicotinate D-ribonucleotide synthase (ATP) | ATP + Nicotinate D-ribonucleoside → ADP + H+ + Nicotinate D-ribonucleotide | cytosol | 2.7.1.173 | - | -
5'-nucleotidase | H2O + Nicotinate D-ribonucleotide → Phosphate + Nicotinate D-ribonucleoside | cytosol | 3.1.3.5 | WP_010179726.1 | -

Subsystem: NAD Metabolism